Organism: Oryza sativa Japonica Group

Ligands in cell-cell communication lists:
1. Os06g0548100: listed by PlantPhoneDB; from orthologs
2. Os06g0548200: listed by PlantPhoneDB; from orthologs
3. Os06g0548800: listed by PlantPhoneDB; from orthologs
4. Os06g0549600: listed by PlantPhoneDB; from orthologs
5. Os06g0549633: listed by PlantPhoneDB; from orthologs
6. Os06g0549900: listed by PlantPhoneDB; from orthologs
7. Q5Z952: listed by PlantPhoneDB; from orthologs
8. Q5Z964: listed by PlantPhoneDB; from orthologs
9. Q6Z1L1: listed by PlantPhoneDB; from orthologs

Receptor: Q0DI56